Pathway: Lipoic acid metabolism - Novosphingobium aromaticivorans
KEGG pathway nar00785
Organism: Novosphingobium aromaticivorans (Prokaryotes > Bacteria > Alphaproteobacteria > Novosphingobium)
Derived from the reference map by orthology, which does not show that the pathway is active here.
Class: Metabolism > Metabolism of cofactors and vitamins

Pyruvate oxidation, pyruvate => acetyl-CoA (module M00307, complete in this genome):
1. Pyruvate + Thiamin diphosphate => 2-(alpha-Hydroxyethyl)thiamine diphosphate. Pyruvate + Thiamin diphosphate <=> 2-(alpha-Hydroxyethyl)thiamine diphosphate + CO2 (R00014, EC 1.2.4.1). Catalysed by pyruvate dehydrogenase E1 component subunit alpha: Saro_1908; pyruvate dehydrogenase E1 component subunit beta: Saro_1909.
2. 2-(alpha-Hydroxyethyl)thiamine diphosphate + Enzyme N6-(lipoyl)lysine <=> [Dihydrolipoyllysine-residue acetyltransferase] S-acetyldihydrolipoyllysine + Thiamin diphosphate (R03270, EC 1.2.4.1). Catalysed by pyruvate dehydrogenase E1 component subunit alpha: Saro_1908; pyruvate dehydrogenase E1 component subunit beta: Saro_1909.
3. [Dihydrolipoyllysine-residue acetyltransferase] S-acetyldihydrolipoyllysine => Acetyl-CoA + Enzyme N6-(dihydrolipoyl)lysine. Acetyl-CoA + Enzyme N6-(dihydrolipoyl)lysine <=> CoA + [Dihydrolipoyllysine-residue acetyltransferase] S-acetyldihydrolipoyllysine (R02569, EC 2.3.1.12). Catalysed by pyruvate dehydrogenase E2 component (dihydrolipoyllysine-residue acetyltransferase): Saro_3560, Saro_1946.
Alternative to steps 1-3: Pyruvate => Acetyl-CoA. Pyruvate + CoA + NAD+ <=> Acetyl-CoA + CO2 + NADH + H+ (R00209, EC 1.2.1.104). Catalysed by pyruvate dehydrogenase E1 component subunit alpha: Saro_1908; pyruvate dehydrogenase E1 component subunit beta: Saro_1909; dihydrolipoyl dehydrogenase: Saro_1178, Saro_1945; pyruvate dehydrogenase E2 component (dihydrolipoyllysine-residue acetyltransferase): Saro_3560, Saro_1946.
4. Enzyme N6-(dihydrolipoyl)lysine <=> Enzyme N6-(lipoyl)lysine. Enzyme N6-(dihydrolipoyl)lysine + NAD+ <=> Enzyme N6-(lipoyl)lysine + NADH + H+ (R07618, EC 1.8.1.4). Catalysed by dihydrolipoyl dehydrogenase: Saro_1178, Saro_1945.

Lipoic acid biosynthesis, plants and bacteria, octanoyl-ACP => dihydrolipoyl-E2/H (module M00881, complete in this genome):
1. Octanoyl-[acp] => [Lipoyl-carrier protein E2]-N6-octanoyl-L-lysine. Octanoyl-[acp] + Lipoyl-carrier protein E2 <=> [Lipoyl-carrier protein E2]-N6-octanoyl-L-lysine + Acyl-carrier protein (R12427, EC 2.3.1.181). Catalysed by lipoyl(octanoyl) transferase: Saro_0094.
2. [Lipoyl-carrier protein E2]-N6-octanoyl-L-lysine => Enzyme N6-(dihydrolipoyl)lysine. [Lipoyl-carrier protein E2]-N6-octanoyl-L-lysine + [Fe-S] cluster scaffold protein carrying a [4Fe-4S]2+ cluster + 2 S-Adenosyl-L-methionine + 2 Reduced [2Fe-2S] ferredoxin + 8 H+ <=> Enzyme N6-(dihydrolipoyl)lysine + [Fe-S] cluster scaffold protein + 2 Hydrogen sulfide + 4 Fe2+ + 2 L-Methionine + 2 5'-Deoxyadenosine + 2 Oxidized [2Fe-2S] ferredoxin (R12423, EC 2.8.1.8). Catalysed by lipoyl synthase: Saro_1921.
3. From the substrate of step 1: Octanoyl-[acp] => [Glycine cleavage system H]-N6-octanoyl-L-lysine. Octanoyl-[acp] + Glycine cleavage system H <=> [Glycine cleavage system H]-N6-octanoyl-L-lysine + Acyl-carrier protein (R12428, EC 2.3.1.181). Catalysed by lipoyl(octanoyl) transferase: Saro_0094.
4. [Glycine cleavage system H]-N6-octanoyl-L-lysine => Dihydrolipoylprotein. [Glycine cleavage system H]-N6-octanoyl-L-lysine + [Fe-S] cluster scaffold protein carrying a [4Fe-4S]2+ cluster + 2 S-Adenosyl-L-methionine + 2 Reduced [2Fe-2S] ferredoxin + 8 H+ <=> Dihydrolipoylprotein + [Fe-S] cluster scaffold protein + 2 Hydrogen sulfide + 4 Fe2+ + 2 L-Methionine + 2 5'-Deoxyadenosine + 2 Oxidized [2Fe-2S] ferredoxin (R12424, EC 2.8.1.8). Catalysed by lipoyl synthase: Saro_1921.

Glycine cleavage system (module M00621, complete in this genome):
1. Glycine + Lipoylprotein <=> [Protein]-S8-aminomethyldihydrolipoyllysine + CO2 (R03425, EC 1.4.4.2). Catalysed by glycine cleavage system P protein (glycine dehydrogenase) subunit 1: Saro_1852; glycine cleavage system P protein (glycine dehydrogenase) subunit 2: Saro_1853.
2. [Protein]-S8-aminomethyldihydrolipoyllysine + Tetrahydrofolate <=> Dihydrolipoylprotein + 5,10-Methylenetetrahydrofolate + Ammonia (R04125, EC 2.1.2.10). Catalysed by glycine cleavage system T protein (aminomethyltransferase): Saro_1850.
3. Dihydrolipoylprotein <=> Lipoylprotein. Dihydrolipoylprotein + NAD+ <=> Lipoylprotein + NADH + H+ (R03815, EC 1.8.1.4). Catalysed by dihydrolipoyl dehydrogenase: Saro_1178, Saro_1945.
4. From the substrate of step 2: Glycine + Tetrahydrofolate => Ammonia + 5,10-Methylenetetrahydrofolate. Glycine + Tetrahydrofolate + NAD+ <=> 5,10-Methylenetetrahydrofolate + Ammonia + CO2 + NADH + H+ (R01221, EC 1.4.1.27). Catalysed by glycine cleavage system P protein (glycine dehydrogenase) subunit 1: Saro_1852; glycine cleavage system P protein (glycine dehydrogenase) subunit 2: Saro_1853; dihydrolipoyl dehydrogenase: Saro_1178, Saro_1945; glycine cleavage system T protein (aminomethyltransferase): Saro_1850; glycine cleavage system H protein: Saro_1851.

Further reactions:
Links Enzyme N6-(dihydrolipoyl)lysine + 2-Methylpropanoyl-CoA and [Dihydrolipoyllysine-residue (2-methylpropanoyl)transferase] S-(2-methylpropanoyl)dihydrolipoyllysine. 2-Methylpropanoyl-CoA + Enzyme N6-(dihydrolipoyl)lysine <=> CoA + [Dihydrolipoyllysine-residue (2-methylpropanoyl)transferase] S-(2-methylpropanoyl)dihydrolipoyllysine (R02662, EC 2.3.1.168). Catalysed by 2-oxoisovalerate dehydrogenase E2 component (dihydrolipoyl transacylase): Saro_1974.
Links Enzyme N6-(dihydrolipoyl)lysine + (S)-2-Methylbutanoyl-CoA and [Dihydrolipoyllysine-residue (2-methylpropanoyl)transferase] S-(2-methylbutanoyl)dihydrolipoyllysine. (S)-2-Methylbutanoyl-CoA + Enzyme N6-(dihydrolipoyl)lysine <=> CoA + [Dihydrolipoyllysine-residue (2-methylpropanoyl)transferase] S-(2-methylbutanoyl)dihydrolipoyllysine (R03174, EC 2.3.1.168). Catalysed by 2-oxoisovalerate dehydrogenase E2 component (dihydrolipoyl transacylase): Saro_1974.
Links Enzyme N6-(dihydrolipoyl)lysine + 3-Methylbutanoyl-CoA and [Dihydrolipoyllysine-residue (2-methylpropanoyl)transferase] S-(3-methylbutanoyl)dihydrolipoyllysine. 3-Methylbutanoyl-CoA + Enzyme N6-(dihydrolipoyl)lysine <=> CoA + [Dihydrolipoyllysine-residue (2-methylpropanoyl)transferase] S-(3-methylbutanoyl)dihydrolipoyllysine (R04097, EC 2.3.1.168). Catalysed by 2-oxoisovalerate dehydrogenase E2 component (dihydrolipoyl transacylase): Saro_1974.
2-Oxoglutarate + Thiamin diphosphate => 3-Carboxy-1-hydroxypropyl-ThPP. 2-Oxoglutarate + Thiamin diphosphate <=> 3-Carboxy-1-hydroxypropyl-ThPP + CO2 (R00621, EC 1.2.4.2). Catalysed by 2-oxoglutarate dehydrogenase E1 component: Saro_1180.
3-Carboxy-1-hydroxypropyl-ThPP + Enzyme N6-(lipoyl)lysine <=> [Dihydrolipoyllysine-residue succinyltransferase] S-succinyldihydrolipoyllysine + Thiamin diphosphate (R03316, EC 1.2.4.2). Catalysed by 2-oxoglutarate dehydrogenase E1 component: Saro_1180.
Links Thiamin diphosphate + 3-Methyl-2-oxobutanoic acid and 2-Methyl-1-hydroxypropyl-ThPP. 3-Methyl-2-oxobutanoic acid + Thiamin diphosphate <=> 2-Methyl-1-hydroxypropyl-ThPP + CO2 (R07599, EC 1.2.4.4). Catalysed by 2-oxoisovalerate dehydrogenase E1 component subunit alpha: Saro_1976; 2-oxoisovalerate dehydrogenase E1 component subunit beta: Saro_1975; 2-oxoisovalerate dehydrogenase E1 component: Saro_1045.
Links 2-Methyl-1-hydroxypropyl-ThPP + Enzyme N6-(lipoyl)lysine and Thiamin diphosphate + [Dihydrolipoyllysine-residue (2-methylpropanoyl)transferase] S-(2-methylpropanoyl)dihydrolipoyllysine. 2-Methyl-1-hydroxypropyl-ThPP + Enzyme N6-(lipoyl)lysine <=> [Dihydrolipoyllysine-residue (2-methylpropanoyl)transferase] S-(2-methylpropanoyl)dihydrolipoyllysine + Thiamin diphosphate (R07600, EC 1.2.4.4). Catalysed by 2-oxoisovalerate dehydrogenase E1 component subunit alpha: Saro_1976; 2-oxoisovalerate dehydrogenase E1 component subunit beta: Saro_1975; 2-oxoisovalerate dehydrogenase E1 component: Saro_1045.
Links Thiamin diphosphate + 4-Methyl-2-oxopentanoate and 3-Methyl-1-hydroxybutyl-ThPP. 4-Methyl-2-oxopentanoate + Thiamin diphosphate <=> 3-Methyl-1-hydroxybutyl-ThPP + CO2 (R07601, EC 1.2.4.4). Catalysed by 2-oxoisovalerate dehydrogenase E1 component subunit alpha: Saro_1976; 2-oxoisovalerate dehydrogenase E1 component subunit beta: Saro_1975; 2-oxoisovalerate dehydrogenase E1 component: Saro_1045.
Links 3-Methyl-1-hydroxybutyl-ThPP + Enzyme N6-(lipoyl)lysine and Thiamin diphosphate + [Dihydrolipoyllysine-residue (2-methylpropanoyl)transferase] S-(3-methylbutanoyl)dihydrolipoyllysine. 3-Methyl-1-hydroxybutyl-ThPP + Enzyme N6-(lipoyl)lysine <=> [Dihydrolipoyllysine-residue (2-methylpropanoyl)transferase] S-(3-methylbutanoyl)dihydrolipoyllysine + Thiamin diphosphate (R07602, EC 1.2.4.4). Catalysed by 2-oxoisovalerate dehydrogenase E1 component subunit alpha: Saro_1976; 2-oxoisovalerate dehydrogenase E1 component subunit beta: Saro_1975; 2-oxoisovalerate dehydrogenase E1 component: Saro_1045.
Links Thiamin diphosphate + (S)-3-Methyl-2-oxopentanoic acid and 2-Methyl-1-hydroxybutyl-ThPP. (S)-3-Methyl-2-oxopentanoic acid + Thiamin diphosphate <=> 2-Methyl-1-hydroxybutyl-ThPP + CO2 (R07603, EC 1.2.4.4). Catalysed by 2-oxoisovalerate dehydrogenase E1 component subunit alpha: Saro_1976; 2-oxoisovalerate dehydrogenase E1 component subunit beta: Saro_1975; 2-oxoisovalerate dehydrogenase E1 component: Saro_1045.
Links 2-Methyl-1-hydroxybutyl-ThPP + Enzyme N6-(lipoyl)lysine and Thiamin diphosphate + [Dihydrolipoyllysine-residue (2-methylpropanoyl)transferase] S-(2-methylbutanoyl)dihydrolipoyllysine. 2-Methyl-1-hydroxybutyl-ThPP + Enzyme N6-(lipoyl)lysine <=> [Dihydrolipoyllysine-residue (2-methylpropanoyl)transferase] S-(2-methylbutanoyl)dihydrolipoyllysine + Thiamin diphosphate (R07604, EC 1.2.4.4). Catalysed by 2-oxoisovalerate dehydrogenase E1 component subunit alpha: Saro_1976; 2-oxoisovalerate dehydrogenase E1 component subunit beta: Saro_1975; 2-oxoisovalerate dehydrogenase E1 component: Saro_1045.
[Dihydrolipoyllysine-residue succinyltransferase] S-glutaryldihydrolipoyllysine => Enzyme N6-(dihydrolipoyl)lysine + Glutaryl-CoA. Glutaryl-CoA + Enzyme N6-(dihydrolipoyl)lysine <=> CoA + [Dihydrolipoyllysine-residue succinyltransferase] S-glutaryldihydrolipoyllysine (R02571, EC 2.3.1.61). Catalysed by 2-oxoglutarate dehydrogenase E2 component (dihydrolipoamide succinyltransferase): Saro_1179, Saro_3743.
[Dihydrolipoyllysine-residue succinyltransferase] S-succinyldihydrolipoyllysine => Succinyl-CoA + Enzyme N6-(dihydrolipoyl)lysine. Succinyl-CoA + Enzyme N6-(dihydrolipoyl)lysine <=> CoA + [Dihydrolipoyllysine-residue succinyltransferase] S-succinyldihydrolipoyllysine (R02570, EC 2.3.1.61). Catalysed by 2-oxoglutarate dehydrogenase E2 component (dihydrolipoamide succinyltransferase): Saro_1179, Saro_3743.

Modules complete in this genome:
Glycine cleavage system (M00621)
Pyruvate oxidation, pyruvate => acetyl-CoA (M00307)
Lipoic acid biosynthesis, plants and bacteria, octanoyl-ACP => dihydrolipoyl-E2/H (M00881)
